# Amino acid metabolism > biosynthesis > aspartate family > aspartate-derived amino acids > isoleucine > threonine reactive imine intermediate deaminase (RidA)

Organism: Fragaria vesca
Source: MapMan bin assignment (PLAZA 5.0)

Genes assigned to this bin (1):
- FvH4_3g22680

Identifier: 4.1.2.2.8.1
Parent bin: Amino acid metabolism > biosynthesis > aspartate family > aspartate-derived amino acids > isoleucine
